Fructan biosynthesis

Organism: Quercus suber
Source: Plant Reactome R-QSU-1119360; GO: fructan biosynthetic process (GO:0010146)

Inferred computationally, by protein orthology, from the curated rice pathway; names of forms and residue numbers follow that pathway's proteins.

Part of: Carbohydrate metabolism

Steps:

(1) sucrose+sucrose->1-kestotriose+beta-D-glucose
Reaction: 2 Suc => 1-kestotriose + beta-D-glucose
Location: cytosol
Enzyme or catalyst: Homologues of glycosyl hydrolases (LOC_OS02G01590.1), sucrose 1F-fructosyltransferase activity (EC 2.4.1.99)
Where:
  Suc = sucrose
  1-kestotriose = 1-kestose
  beta-D-glucose = D-glucopyranose
  Homologues of glycosyl hydrolases (LOC_OS02G01590.1) = any of gene-CFP56_60898, gene-CFP56_10590

Genes (2): gene-CFP56_10590, gene-CFP56_60898